Thymidylate biosynthesis in Melaminivora suipulveris SC2-9

Genome GCF_003008575.1 (Betaproteobacteria); 4 of 7 orthologous groups present.

- Dcd, dCTP deaminase (COG0717; EC 3.5.4.13): C6568_RS14240 (WP_106684726.1, 188 aa)
- Dut, dUTP pyrophosphatase (dUTPase) (COG0756; EC 3.6.1.23): C6568_RS13545 (WP_106684596.1, 148 aa)
- ThyA, Thymidylate synthase (COG0207; EC 2.1.1.45): C6568_RS02475 (WP_106682725.1, 270 aa)
- Tmk, Thymidylate kinase (COG0125; EC 2.7.4.9): C6568_RS00050 (WP_106682308.1, 225 aa)
Not found in this genome: NrdD (COG1328), Dut2 (COG4508), ThyX (COG1351)
